D-gluconate degradation in Mesembrinibis cayennensis

Class: Carbohydrate acid metabolism. Proteins placed by automatic annotation (unreviewed entries).

Member: gluconokinase (EC 2.7.1.12). Genes: Idnk (MESCAY_R14616, A0A7L0PEE3)
  D-gluconate + ATP = 6-phospho-D-gluconate + ADP + H(+) [RHEA:19433]
